Organism: Clostridium celatum DSM 1785. Proteins placed by automatic annotation (unreviewed entries).

Sub-pathway: formate from pyruvate
Step 1 of 1: formate C-acetyltransferase (EC 2.3.1.54). Genes: HMPREF0216_02557 (L1QAT8)
  formate + acetyl-CoA = pyruvate + CoA [RHEA:11844]

Pathway: pyruvate fermentation (fermentation) in Clostridium celatum DSM 1785.
